Organism: Oryza meridionalis
Source: OmeridionalisCyc enzyme list, placed on PMN pathways by enzyme name (computationally predicted pathway/genome database)

Reactions in order:
1. trans-caffeate + coenzyme A + ATP => (E)-caffeoyl-CoA + AMP + diphosphate (EC 6.2.1.12)
   no enzyme is linked to this step in the database
2. (E)-caffeoyl-CoA + L-quinate <=> chlorogenate + coenzyme A (EC 2.3.1)
   no enzyme is linked to this step in the database
3. D-glucarate + chlorogenate => 2-O-caffeoylglucarate + L-quinate (EC 2.3.1.98)
   enzyme: chlorogenic acid:glucaric acid O-caffeoyltransferase, encoded by OMERI06G26000, OMERI06G26030, OMERI02G22760

Genes (3): OMERI06G26000, OMERI06G26030, OMERI02G22760

The pathway described above is: caffeoylglucarate biosynthesis

Identifier: PWY-6673
Pathway class: Phenylpropanoid Derivative Biosynthesis
Linked pathways: trans-caffeate -> phenylpropanoid biosynthesis, initial reactions
Evidence in the reference record: computational

Summary (from the reference record of this pathway):
In Solanum lycopersicum cotyledons, the major intermediates of phenylpropanoid metabolism are chlorogenic acid and 2-O-caffeoylglucarate. In quantitative analysis these two compounds appear to be in a precursor-product relation. Protein extracts of tomato cotyledons were able to catalyze the formation of caffeoylglucaric acid when chlorogenic acid was supplied as the acyl donor [PMID 16665274]. Glucaric acid is the oxidation product of glucose and 2-O-caffeoylglucarate is the acylated product. The biosynthesis of the hydrocinnamic acid esters has for long been thought be similar to the caffeic acid ester, the chlorogenic acid. Alternate routes of enzymic synthesis are being pursued such as the possibility of chlorogenic acid acting as an acyl donor molecule for caffeoyltransferases [PMID 16667263]. Leaves of Solanum lycopersicum plants accumulate caffeate esters with quinate, glucarate and galactarate. These esters are formed by the action of three enzymes; caffeate CoA ligase, caffeoyl-CoA quinate caffeoyltransferase and chlorogenate-glucarate caffeoyltransferase as shown in the above pathway [PMID 20880851].
